Heart development
Danio rerio pathway, WikiPathways WP1591
This pathway was inferred from Homo sapiens pathway WP1591.gpml (WP1591_r141976) with a 95.0% conversion rate.
Classified as: smooth muscle cell neural crest derived; fibroblast; vascular associated smooth muscle cell; regulatory pathway; heart disease

This pathway has been largely adapted from an article by Deepak Srivastava, Cell. 2006 Sep 22;126(6):1037-48. In this pathway are known transcription factors, miRNAs, and regulatory proteins that impact the regional specificity of the human heart. Activating signals are indicated by arrows while inhibitory signals are indicated by T-bars. Special thanks to Kim Cordes for her assistance in revising this pathway, based on recent heart development research.

Proteins on this pathway have targeted assays available via the CPTAC Assay Portal.

Steps of the pathway (the order is not curated; it follows the arrows of the diagram):
1. nkx2.5 (nkx2-5) is linked to tbx1
2. nkx2.5 (nkx2-5) -| smad1 (PMID 17350578)
3. nkx2.5 (nkx2-5) -> (nkx2.5 (nkx2-5), srfb)
4. tbx1 -> fgf8b
5. tbx1 -> foxa2
6. tbx1 -> PITX2
7. tbx1 -> fgf10a
8. tbx1 -| smad1 (PMID 19557177)
9. foxa2 -> tbx1
10. smad1 -> smad4a (PMID 19557177)
11. (nkx2.5 (nkx2-5), srfb) -> (dre-mir-145 (mir145), dre-mir-143 (dre-mir-143-1))
12. shhb -> foxc1a
13. shhb -> FOXC2
14. foxc1a -> tbx1
15. FOXC2 -> tbx1
16. Fibroblast is linked to mef2ca
17. (gata4, gata6) is linked to tbx5a
18. (gata4, gata6) is linked to nkx2.5 (nkx2-5)
19. nkx2.5 (nkx2-5) is linked to tbx5a
20. bmp2b -> tbx2b
21. bmp2b -> (bmpr2b, bmpr1ab) (PMID 17350578)
22. (bmpr2b, bmpr1ab) -> smad1
23. bmp4 -> (bmpr2b, bmpr1ab)
24. ptpn11a -| (nfatc4, nfatc1, nfatc2a, nfatc3a)
25. (nfatc4, nfatc1, nfatc2a, nfatc3a) -| (vegfc, vegfaa, vegfba)
26. notch1b -| ctnnb2 (PMID 19620969)
27. ctnnb2 -| isl1 (isl1a) (PMID 19620969)
28. ctnnb2 -> bhlhe40 (PMID 19620969)
29. isl1 (isl1a) -> mef2ca
30. mef2ca -> smyd1a
31. smyd1a -> hand2
32. bhlhe40 -| smyd1a
33. gata4 -> erbb3a (PMID 16914500)
34. erbb3a -> mapk1 (PMID 16914500)
35. nkx2.5 (nkx2-5) is linked to foxh1
36. foxh1 -> mef2ca
37. tbx20 -| tbx2b
38. tbx2b -| nkx2.5 (nkx2-5)
39. nkx2.5 (nkx2-5) -> bmp10
40. nkx2.5 (nkx2-5) -> irx4a
41. nkx2.5 (nkx2-5) -> HAND1
42. tbx20 -> mef2ca
43. notch1b -> hey1
44. notch1b -> hey2
45. hey1 -| gata4
46. gata4 -> mef2ca
47. gata4 -> hand2
48. hey2 is linked to gata4
49. srfb -> mir1-1
50. mir1-1 -| hand2

Also drawn, without a connecting line: (tbx5a, mef2ca)

Gene products (45): hey2, vegfc, mapk1, smad1, fgf8b, foxh1, gata4, ctnnb2, nkx2-5, erbb3a, irx4a, ptpn11a, tbx5a, notch1b, bmpr2b, tbx20, bhlhe40, mef2ca, smyd1a, bmp2b, foxc1a, bmp10, mir145, hey1, mir1-1, nfatc4, isl1a, dre-mir-143-1, nfatc1, tbx2b, vegfaa, bmpr1ab, shhb, vegfba, fgf10a, gata6, srfb, smad4a, hand2, nfatc2a, tbx1, foxa2, bmp4, pitx2, nfatc3a

Diagram labels: Day 28; Cardiac reprogramming factors; First heart field; Second heart field; Cardiac neural crest; Sternal genes; Combination of first and second heart fields (heart vales)
Notes on components:
- bhlhe40: In other species, this is BHLHB2
References:
- Rivera-Feliciano J et al. (2006) Development of heart valves requires Gata4 expression in endothelial-derived cells. Development. PMID 16914500
- Kwon C et al. (2009) A regulatory pathway involving Notch1/beta-catenin/Isl1 determines cardiac progenitor cell fate. Nat Cell Biol. PMID 19620969
- Srivastava D (2006) Making or breaking the heart: from lineage determination to morphogenesis. Cell. PMID 16990131
- Fulcoli FG et al. (2009) Tbx1 regulates the BMP-Smad1 pathway in a transcription independent manner. PLoS One. PMID 19557177
- Cordes KR et al. (2009) miR-145 and miR-143 regulate smooth muscle cell fate and plasticity. Nature. PMID 19578358
- Danesh SM et al. (2009) BMP and BMP receptor expression during murine organogenesis. Gene Expr Patterns. PMID 19393343
- Ieda M et al. (2010) Direct reprogramming of fibroblasts into functional cardiomyocytes by defined factors. Cell. PMID 20691899
- Prall OW et al. (2007) An Nkx2-5/Bmp2/Smad1 negative feedback loop controls heart progenitor specification and proliferation. Cell. PMID 17350578